67829.4 (emmamglass/ProbioticsAndWomensHealth): Reactions with no subsystem
Organism: Citrobacter murliniae
118 reactions and 221 genes.
The model names genes by KEGG entries, such as palc:A0T30_11260. These are probably homologs, not this organism's own genes.

- UDP-N-acetylglucosamine + [Protein]-L-serine <=> UDP + [Protein]-3-O-(N-acetyl-D-glucosaminyl)-L-serine in the cytosol. UDP-N-acetyl-D-glucosamine:protein-O-beta-N-acetyl-D-glucosaminyl transferase (EC 2.4.1.255), encoded by palc:A0T30_11260 or mpro:BJP34_05300 or aba:Acid345_4728 or bgm:CAL15_08045.
- kdo2-lipid a + Undecaprenyl phosphate alpha-L-Ara4N <=> alpha-Kdo-(2->4)-alpha-Kdo-(2->6)-[4-P-L-Ara4N]-lipid A + (2Z,6Z,10Z,14Z,18Z,22Z,26Z,30Z,34E,38E)-3,7,11,15,19,23,27,31,35,39,43-undecamethyltetratetraconta-2,6,10,14,18,22,26,30,34,38,42-undecaen-1-yl phosphate in the cytosol. 4-amino-4-deoxy-alpha-L-arabinopyranosyl ditrans,octacis-undecaprenyl phosphate:KDO2-lipid A 4-amino-4-deoxy-alpha-L-arabinopyranosyltransferase (EC 2.4.2.43), encoded by cpar:CUC49_11805.
- Lipid IV(A) + Undecaprenyl phosphate alpha-L-Ara4N <=> Lipid IIA + (2Z,6Z,10Z,14Z,18Z,22Z,26Z,30Z,34E,38E)-3,7,11,15,19,23,27,31,35,39,43-undecamethyltetratetraconta-2,6,10,14,18,22,26,30,34,38,42-undecaen-1-yl phosphate in the cytosol. Undecaprenyl Phosphate-Alpha-L-Ara4N Transferase (EC 2.4.2.43), encoded by cpar:CUC49_11805.
- kdo2-lipid iva + Undecaprenyl phosphate alpha-L-Ara4N <=> 4'-alpha-L-Ara4N-alpha-KDO-(2->4)-alpha-KDO-(2->6)-lipid IVA + (2Z,6Z,10Z,14Z,18Z,22Z,26Z,30Z,34E,38E)-3,7,11,15,19,23,27,31,35,39,43-undecamethyltetratetraconta-2,6,10,14,18,22,26,30,34,38,42-undecaen-1-yl phosphate in the cytosol. Undecaprenyl Phosphate-Alpha-L-Ara4N Transferase (EC 2.4.2.43), encoded by cpar:CUC49_11805.
- (2Z,6Z,10Z,14Z,18Z,22Z,26Z,30Z,34E,38E)-3,7,11,15,19,23,27,31,35,39,43-undecamethyltetratetraconta-2,6,10,14,18,22,26,30,34,38,42-undecaen-1-yl phosphate + UDP-glucose <=> alpha-D-Glucopyranosyl-diphospho-ditrans,octacis-undecaprenol + UMP in the cytosol. UDP-glucose:ditrans,octacis-undecaprenyl-phosphate glucose phosphotransferase (EC 2.7.8.31), encoded by bxy:BXY_01710 or psu:Psesu_2996.
- 2 GTP <=> cdiGMP + 2 PPi + 2 H+ in the cytosol. Pled (EC 2.7.7.65), encoded by swo:Swol_0600 or sat:SYN_02005 or sua:Saut_0637 or mbu:Mbur_2108 or mbu:Mbur_1899 or cpaf:C6V80_04745 or scl:sce2847 or dti:Desti_0042 or mpy:Mpsy_1340 or fgg:FSB75_09435 or pgo:FSB84_16470 or hmr:Hipma_0333 or mtim:DIR46_02860 or afw:Anae109_2257 or ccx:COCOR_02426 or msd:MYSTI_04949 or cvc:BKX93_14985 or wsu:WS0414 or ppsc:EHS13_20670 or gph:GEMMAAP_03145 or pca:Pcar_1107 or dsf:UWK_00171 or tam:Theam_0166 or cap:CLDAP_13880 or cpar:CUC49_07670 or acp:A2cp1_2585 or rpod:E0E05_07375 or caby:Cabys_1654 or cwe:CO701_17115 or pep:AQ505_20000 or rhl:LPU83_1686 or metm:MSMTP_1866 or ati:AL072_08610 or cyo:CD187_13900 or tjr:TherJR_1765 or afw:Anae109_3583.
- H2O + cdiGMP <=> 5'-Phosphoguanylyl(3'->5')guanosine + H+ in the cytosol. Phosphodiesterase (Misleading) (EC 3.1.4.52), encoded by kna:B0W47_00985 or lbq:CKQ53_14005 or eun:UMNK88_pEnt24 or van:VAA_03252 or ksc:CD178_01268 or efe:EFER_1580 or elh:ETEC_4447 or mad:HP15_p187g91 or kor:AWR26_15100 or vqi:CCZ37_04540 or ect:ECIAI39_4563 or dda:Dd703_3932 or ecan:CWI88_16815 or krd:A3780_09090.
- dTDPglucose <=> dTDP-galactose in the cytosol. dTDPglucose 4-epimerase (EC 5.1.3.2), encoded by cif:AL515_17805 or tga:TGAM_0018 or cif:AL515_08405 or mtu:Rv0806c.
- Plastoquinol-9 + 2 Oxidized plastocyanin <=> Plastoquinone A + 2 Reduced plastocyanin + 2 H+ in the cytosol. Plastoquinol:oxidized-plastocyanin oxidoreductase (EC 1.10.9.1), encoded by glp:Glo7428_5108.
- Plastoquinol-1 + 2 Oxidized plastocyanin <=> Plastoquinone-1 + 2 H+ + 2 Reduced plastocyanin in the cytosol. Plastoquinol:oxidized-plastocyanin oxidoreductase (EC 1.10.9.1), encoded by glp:Glo7428_5108.
- O-Acetyl-L-serine + H2S2O3 + trdrd <=> Acetate + H+ + Sulfite + L-Cysteine + trdox in the cytosol. O3-Acetyl-L-serine acetate-lyase (adding hydrogen sulfide) (EC 2.5.1.47, 2.5.1.49), encoded by pfla:Pflav_073950 or mgy:MGMSRv2__0393 or cfq:C2U38_17835 or cif:AL515_06945.
- Citrate <=> Acetate + Oxaloacetate in the cytosol. Citrate Oxaloacetate-Lyase (Forming Acetate From The Pro-S Carboxymethyl Group Of Citrate) (EC 4.1.3.6), encoded by cbra:A6J81_09985 or cwe:CO701_15685 or cfq:C2U38_07055.
- Citrate (pro-3S)-lyase (thiol form) + ATP + Acetate <=> Citrate (pro-3S)-lyase (acetyl form) + PPi + AMP + H+ in the cytosol. Acetate:citrate-(pro-3S)-lyase(thiol-form) ligase (AMP-forming) (EC 6.2.1.22), encoded by cfq:C2U38_07070.
- ATP + Acetate + ACP <=> PPi + AMP + H+ + Acetyl-ACP in the cytosol. acetate:[acyl-carrier-protein] ligase (AMP-forming) (EC 6.2.1.35), no gene assigned.
- 3 H2O + NADP + H2S <=> NADPH + 5 H+ + Sulfite in the cytosol. Hydrogen Sulfide Nadp Oxidoreductase, encoded by bcx:BCA_4879 or cpot:FOB25_16330 or mste:MSTE_02428 or hli:HLI_01900 or cwe:CO701_03540.
- L-Cysteine + O-Succinyl-L-homoserine => Cystathionine + Succinate + H+ in the cytosol. O-Succinylhomoserine (Thiol)-Lyase (EC 2.5.1.48), encoded by cyo:CD187_22975.
- 0.5 L-Alanine + 0.25 L-Arginine + 0.5 L-Asparagine + 0.5 L-Aspartate + 0.05 L-Cysteine + 0.25 L-Glutamine + 0.5 L-Glutamate + 0.5 Glycine + 0.05 L-Histidine + 0.5 L-Isoleucine + 0.5 L-Leucine + 0.5 L-Lysine + 0.25 L-Methionine + 0.5 L-Phenylalanine + 0.25 L-Proline + 0.5 L-Serine + 0.5 L-Threonine + 0.05 L-Tryptophan + 0.25 L-Tyrosine + 0.5 L-Valine + H2O + 20 ATP => Protein biosynthesis + 20 ADP + 20 Phosphate in the cytosol. Protein biosynthesis, no gene assigned.
- 0.4 Protein biosynthesis + 0.15 RNA transcription + 0.05 DNA replication + 0.05 Lipid + 0.2 Cofactor Pool + 20 H2O + 20 ATP => Biomass + 20 ADP + 20 Phosphate in the cytosol. Biomass Reaction, no gene assigned.
- Cobalt-precorrin 6B + 2 S-Adenosyl-L-methionine <=> Cobalt-precorrin 8 + CO2 + 2 S-Adenosyl-homocysteine + H+ in the cytosol. precorrin-6Y C5,15-methyltransferase (decarboxylating) (EC 2.1.1.132), encoded by cfd:CFNIH1_21145 or cwe:CO701_08075.
- tRNA containing 5-aminomethyl-2-thiouridine + S-Adenosyl-L-methionine <=> tRNA containing 5-methylaminomethyl-2-thiouridylate + S-Adenosyl-homocysteine + H+ in the cytosol. S-adenosyl-L-methionine:tRNA 5-methylaminomethyl-2-thiouridinemethyltransferase (EC 2.1.1.61), encoded by cfd:CFNIH1_23175.
- 4-Carboxy-4-hydroxy-2-oxoadipate <=> 4-Carboxy-2-oxo-3-hexenedioate + H2O in the cytosol. 4-Carboxy-4-hydroxy-2-oxoadipate hydro-lyase (EC 4.2.1.80), encoded by ebw:BWG_0239.
- 4-Carboxy-2-oxo-3-hexenedioate <=> 4-Carboxy-2-hydroxyhexa-2,4-dienedioate in the cytosol. 4-Carboxy-2-oxo-3-hexenedioate delta2,delta4-2-oxo,delta3-isomerase (EC 5.3.3.10), encoded by cbra:A6J81_18530.
- N-Acetylmuramoyl-Ala + H2O <=> N-Acetyl-D-muramoate + L-Alanine in the cytosol. N-Acetylmuramoyl-Ala amidohydrolase (EC 3.5.1.28), encoded by asm:MOUSESFB_0218 or cth:Cthe_0605 or smaf:D781_2956 or tmo:TMO_c0251 or cbra:A6J81_21965 or cif:AL515_16705 or srq:SR187_6300 or cyo:CD187_21655 or roc:HF520_02550 or seqo:SE1039_01490.
- 7 H+ + Selenite + 6 Reducedferredoxin <=> 3 H2O + Selenide + 6 Oxidizedferredoxin in the cytosol. Hydrogen-sulfide:ferredoxin oxidoreductase (EC 1.8.7.1), encoded by ppn:Palpr_1617.
- 2 H+ + 2 Reducedferredoxin <=> 2 Oxidizedferredoxin + H2 in the cytosol. (FeFe)-hydrogenase (EC 1.12.7.2, 1.12.99.-), encoded by abi:Aboo_0673 or thg:TCELL_1277 or emi:Emin_1130.
- H2O + ATP + Selenomethionine <=> Se-Adenosylselenomethionine + Phosphate + PPi + H+ in the cytosol. Atp:L-Selenomethione S-Adenosyltransferase (EC 2.5.1.6), encoded by cyo:CD187_04110 or ecv:APECO1_2302.
- Base Q + tRNA guanine <=> tRNA queuine + Guanine in the cytosol. tRNA-guanine:queuine tRNA-ribosyltransferase (EC 2.4.2.29), encoded by psf:PSE_3210 or ree:electrica_03964.
- Purine + Ribose 1-phosphate => Nebularine + Phosphate in the cytosol. Purine-Nucleoside:Phosphate Ribosyltransferase (EC 2.4.2.1), encoded by apv:Apar_0977 or sty:STY4921 or cyo:CD187_14930.
- Aldoxime <=> R-CN + H2O in the cytosol. Acetaldehyde oxime hydro-lyase (EC 4.99.1.5), encoded by noh:G5V57_16060.
- NADH + H+ + Oxidized glutathione <=> NAD + 2 GSH in the cytosol. glutathione-disulfide reductase (EC 1.8.1.7), encoded by llm:llmg_2331 or cbra:A6J81_18445.
- O2 + L-Malate => H2O2 + Oxaloacetate in the cytosol. Malate Oxidase (EC 1.1.3.3), encoded by cie:AN232_12700.
- Vitamin K + NADH + H+ <=> Reduced Vitamin K + NAD in the cytosol. NADH:(quinone-acceptor) oxidoreductase (EC 1.6.5.2), encoded by ncn:BZZ01_16035 or esj:SJ05684_b55300 or cfq:C2U38_02100 or rsp:RSP_3025 or rsh:Rsph17029_3750 or cwe:CO701_13765 or bcz:BCE33L3128 or dat:HRM2_16600 or dgi:Desgi_2643.
- Adenylylselenate + ATP <=> 3'-Phosphoadenylylselenate + ADP + H+ in the cytosol. ATP:adenylylsulfate 3'-phosphotransferase (EC 2.7.1.25), encoded by bju:BJ6T_83700 or cfq:C2U38_19915 or rpe:RPE_1761 or alus:STSP2_00020 or sno:Snov_3279.
- 1,3-Bisphospho-D-glycerate + H2O => Phosphate + H+ + 3-Phosphoglycerate in the cytosol. Acylphosphatase (EC 3.6.1.7), encoded by pecq:AD017_30410 or cwe:CO701_14035.
- Adenosine 3-5-bisphosphate + H2O => Phosphate + AMP in the cytosol. 3'(2'),5'-BISPHOSPHATE-NUCLEOTIDASE-RXN (EC 3.1.3.7), encoded by kst:KSMBR1_2007 or cpar:CUC49_21920 or dal:Dalk_2742 or cfq:C2U38_11120.
- NADP + Sorbitol <=> NADPH + H+ + L-Sorbose in the cytosol. D-glucitol:NADP+ oxidoreductase (EC 1.1.1.289), encoded by ntr:B0W44_16760.
- O2 + 2 Menaquinol <=> 2 H2O + 2 mql7 in the cytosol. menaquinol:O2 oxidoreductase (H+-transporting) (EC 1.10.3.12), encoded by anx:ACH33_00660 or pvo:PVOR_12300 or kyr:CVV65_10440 or anm:GFC28_2744.
- Citrate <=> Isocitrate in the cytosol. Aconitate Hydratase, Glyoxysome (EC 4.2.1.3), encoded by cpot:FOB25_07025 or hyf:DTO96_101282 or cyo:CD187_16350 or cpar:CUC49_08845.
- L-methylmalonyl-CoA + Acyl-CoA + NADPH + 4 H+ <=> Multi-methyl-branched acyl-CoA + H2O + NADP + CoA + CO2 in the cytosol. Acyl-CoA:methylmalonyl-CoA C-acyltransferase (decarboxylating, oxoacyl- and enoyl-reducing) (EC 2.3.1.111), encoded by src:M271_05855.
- Pyruvate + 2-Hydroxyethyl-ThPP <=> (2S)-2-hydroxy-2-methyl-3-oxobutanoate + TPP in the cytosol. (S)-2-Acetolactate pyruvate-lyase (carboxylating) (EC 2.2.1.6), encoded by msa:Mycsm_04004 or cie:AN232_04580 or cwe:CO701_21895 or cwe:CO701_22285 or cbra:A6J81_16965 or rub:GBA63_11955 or cfd:CFNIH1_10100 or cfq:C2U38_03735.
- 2-Oxobutyrate + 2-Hydroxyethyl-ThPP <=> 2-Aceto-2-hydroxybutanoate + TPP in the cytosol. (S)-2-Aceto-2-hydroxybutanoate pyruvate-lyase (carboxylating) (EC 2.2.1.6), encoded by msa:Mycsm_04004 or cie:AN232_04580 or cwe:CO701_21895 or cwe:CO701_22285 or cbra:A6J81_16965 or rub:GBA63_11955 or cfd:CFNIH1_10100 or cfq:C2U38_03735.
- Pyruvate + 2-Hydroxyethyl-ThPP <=> TPP + ALCTT in the cytosol. 2-Acetolactate pyruvate-lyase (carboxylating) (EC 2.2.1.6), encoded by msa:Mycsm_04004 or cie:AN232_04580 or cwe:CO701_21895 or cwe:CO701_22285 or rub:GBA63_11955 or cfd:CFNIH1_10100 or cfq:C2U38_03735.
- tRNA with a 3' cytidine + CTP <=> tRNA with a 3' CC + PPi + H+ in the cytosol. CTP:tRNA cytidylyltransferase (EC 2.7.7.72), encoded by cwe:CO701_01240 or bba:Bd1820.
- tRNA with a 3' CC + ATP <=> tRNA with a 3' CCA end + PPi + H+ in the cytosol. ATP:tRNA adenylyltransferase (EC 2.7.7.72), encoded by cwe:CO701_01240 or bba:Bd1820.
- Fructoselysine 6-phosphate + H2O <=> D-Lysine + beta-D-Glucose 6-phosphate in the cytosol. R08125 (EC 3.5.-.-), encoded by sed:SeD_A3976.
- cellobiose 6-phoshate + H2O <=> beta-D-Glucose + beta-D-Glucose 6-phosphate in the cytosol. 6-Phospho-Beta-D-Glucosyl-(1->4)-D-Glucose 6-Phosphoglucohydrolase (EC 3.2.1.86), encoded by cpot:FOB25_15745 or cyo:CD187_13555 or cpot:FOB25_16695 or cpot:FOB25_11620.
- Monocarboxylic acid amide + H2O <=> Carboxylic acid + NH3 in the cytosol. Monocarboxylic acid amide amidohydrolase (EC 3.5.1.4), encoded by vei:Veis_0353 or lagg:B0E33_10030.
- Cyanoglycoside + H2O <=> Cyanohydrin + D-Glucose in the cytosol. Cyanoglycoside glucohydrolase (EC 3.2.1.21), encoded by cbra:A6J81_00395 or noa:BKM31_32915 or now:GBF35_11770.
- D-Glucose + Galactose => LACT + H2O in the cytosol. B-Galactosidase (EC 3.2.1.108, 3.2.1.23), encoded by pbp:STSP1_02291 or cif:AL515_06375.
- Starch <=> Dextrin in the cytosol. Alpha-Amylase, Amy3, Putative / 1,4-Alpha-D-Glucan Glucanohydrolase, Putative (EC 3.2.1.1), encoded by cpot:FOB25_20820 or cyo:CD187_00820.
- Ethanol + Q <=> Acetaldehyde + QH2 in the cytosol. ethanol:quinone oxidoreductase (EC 1.1.5.5), encoded by cfq:C2U38_13045.
- H2O + Melibiose <=> Galactose + ALPHA-D-GLUCOSE in the cytosol. Melibiose Galactohydrolase (Glc-A), encoded by buf:D8682_21395 or buf:D8682_21405 or eum:ECUMN_4651.
- 2-Dehydro-D-galactonate + NADP <=> 2,5-diketo-D-gluconate + NADPH + H+ in the cytosol. 2-dehydro-L-idonate:NADP+ 5-oxidoreductase (EC 1.1.1.274), encoded by smar:SM39_0282 or cwe:CO701_01450 or mim:AKG07_07290 or halr:EFA46_003105.
- Methanol + H2O2 => 2 H2O + Formaldehyde in the cytosol. Methanol Hydrogen Peroxide Oxidoreductase (EC 1.11.1.21, 1.11.1.6, 1.11.1.7), encoded by cpar:CUC49_20375.
- 2-Inosose => D-2,3-Diketo 4-deoxy-epi-inositol + H2O in the cytosol. R05659, encoded by bson:S101395_04961 or rhey:FEE42_09990.
- tRNA uridine + C15812 + ATP <=> tRNA containing s2U + C15811 + PPi + AMP in the cytosol. [enzyme]-S-sulfanylcysteine:tRNA-uridine sulfurtransferase(ATP-hydrolysing) (EC 2.8.1.4), encoded by rxy:Rxyl_1354 or cbra:A6J81_06530.
- NADP + 6-O-phosphonato-alpha-D-glucopyranose <=> NADPH + H+ + 6-phospho-D-glucono-1-5-lactone in the cytosol. Glucose 6-Phosphate Dehydrogenase (G6P-A) (EC 1.1.1.49), encoded by cfd:CFNIH1_20415.
- NADH + FAD + H+ <=> NAD + FADH2 in the cytosol. Fadh2:Nad+ Oxidoreductase (EC 1.5.1.37), encoded by lde:LDBND_1905 or cbra:A6J81_18500.
- NAD + 4-(Phosphonooxy)-threonine => NADH + CO2 + 3-Amino-2-oxopropyl phosphate in the cytosol. 4-(phosphonooxy)threonine:NAD oxidoreductase (EC 1.1.1.262), encoded by cbra:A6J81_13135 or rhj:HZY79_12550.
- D-Glucuronyl-N-acetyl-1,3-beta-D-galactosaminylproteoglycan + UDP-N-acetyl-D-galactosamine <=> N-Acetyl-beta-D-galactosaminyl-1,4-beta-D-glucuronyl-N-acetyl-1,3- beta-D-galactosaminylproteoglycan + UDP in the cytosol. Udp-N-Acetyl-D-Galactosamine:D-Glucuronyl-N-Acetyl-1,3-Beta-D-Galactosaminylproteoglycan Beta-1,4-N-Acetylgalactosaminyltransferase (EC 2.4.1.175), encoded by fbl:Fbal_0446 or this:HZT40_01820.
- 5beta-Cholestane-3alpha,7alpha,26-triol + NAD <=> 3alpha,7alpha-Dihydroxy-5beta-cholestan-26-al + NADH + H+ in the cytosol. rxn03282 (EC 1.1.1.1), encoded by trb:HB776_05105 or cif:AL515_02150 or reh:H16_B1699.
- H2O + NAD + 3alpha,7alpha-Dihydroxy-5beta-cholestan-26-al <=> 3alpha,7alpha-Dihydroxy-5beta-cholestanate + NADH + 2 H+ in the cytosol. 3alpha,7alpha-Dihydroxy-5beta-cholestan-26-al:NAD+ oxidoreductase (EC 1.2.1.3), encoded by sld:T261_0279.
- ATP + N-Acetyl-beta-D-glucosamine <=> 2-acetamido-2-deoxy-1-O-phosphonato-alpha-D-glucopyranose + ADP + H+ in the cytosol. ATP:N-acetyl-D-glucosamine 1-phosphotransferase (EC 2.7.1.162), encoded by mbas:ALGA_0544 or eak:EKH55_3306.
- Acyl-[acyl-carrier protein] + NADP <=> trans-2,3-Dehydroacyl-[acyl-carrier protein] + NADPH + H+ in the cytosol. 1.3.1.10-RXN (EC 1.3.1.104, 1.3.1.39), encoded by cfar:CI104_14025.
- ATP + D-Fructose <=> ADP + H+ + D-fructose-6-phosphate in the cytosol. Fructokinase (EC 2.7.1.1, 2.7.1.4), encoded by cpot:FOB25_10795 or lei:C2U54_24735 or cif:AL515_06635.
- H+ + 5 PRPP + 3 Quinolinate => 6 PPi + 13 CO + 3 Nicotinate ribonucleotide in the cytosol. Nicotinate Nucleotide Pyrophosphate Phosphoribosyltransferase Carboxylating, encoded by cyo:CD187_19985 or exm:U719_11730.
- Se-Methylselenocysteine + (5-L-Glutamyl)-peptide <=> 5-L-Glutamyl-Se-methylselenocysteine + Peptide in the cytosol. (5-L-Glutamyl)-Peptide:Se-Methylselenocysteine 5-Glutamyltransferase (EC 2.3.2.2), encoded by cif:AL515_21860.
- Leukotriene C4 + H2O <=> LTD4 + 2-Aminoglutaric acid in the cytosol. gamma-glutamyltranspeptidase family protein (EC 2.3.2.2), encoded by cif:AL515_21860.
- 2-Aminoglutaric acid + H+ + L-3-Cyanoalanine => gamma-Glutamyl-3-aminopropiononitrile + H2O + CO2 in the cytosol. Gamma Glutamyl Beta Aminopropiononitrile Amidohydrolase, encoded by cif:AL515_21860.
- H2O + NAD + UDP-glucose => NADH + 4 H+ + UDPglucuronate in the cytosol. Udp Glucose Nad 6 Oxidoreductase, encoded by cyo:CD187_09010.
- N-Acetyl-beta-D-galactosaminyl-(1->4)-beta-D- glucuronosylproteoglycan + UDPglucuronate <=> beta-D-Glucuronosyl-(1->3)-N-acetyl-beta-D-galactosaminyl-(1->4)- beta-D-glucuronosylproteoglycan + UDP in the cytosol. Alpha-D-Glucuronate:N-Acetyl-Beta-D-Galactosaminyl-(1->4)-Beta-D-Glucuronosyl-Proteoglycan 3-Beta-Glucuronosyltransferase (EC 2.4.1.226), encoded by fbl:Fbal_0446 or this:HZT40_01820.
- D-Man-alpha-(1->3)-D-Glc-beta-(1->4)-D-Glc-alpha-1-diphospho-ditrans,octacis-undecaprenol + UDPglucuronate <=> D-GlcA-beta-(1->2)-D-Man-alpha-(1->3)-D-Glc-beta-(1->4)-D-Glc-alpha-1-diphospho-ditrans,octacis-undecaprenol + UDP in the cytosol. UDP-glucuronate:D-Man-alpha-(1->3)-D-Glc-beta-(1->4)-D-Glc-alpha-1-diphospho-ditrans,octacis-undecaprenol beta-1,2-glucuronyltransferase (EC 2.4.1.264), encoded by aace:A0U92_11530.
- H+ + Tartrate => CO2 + Glycerate in the cytosol. (R,R)-Tartrate Carboxy-Lyase (D-Glycerate-Forming) (EC 4.1.1.73), encoded by cif:AL515_13725.
- Dihydrolipoamide + NAD <=> NADH + H+ + Lipoamide in the cytosol. Dihydrolipoamide Dehydrogenase (EC 1.8.1.4), encoded by cfd:CFNIH1_10285.
- Lipoamide + Pyruvate + H+ => S-Acetyldihydrolipoamide + CO2 in the cytosol. PYRUVATEDECARB-RXN (EC 1.2.4.1), encoded by cpar:CUC49_00575.
- H+ + 3-Methyl-2-oxobutanoate + Lipoamide => S-(2-Methylpropionyl)-dihydrolipoamide + CO2 in the cytosol. 3-Methyl-2-Oxobutanoate:Lipoamide Oxidoreductase(Decarboxylating And Acceptor-2-Methylpropanoylating) (EC 1.2.4.4), encoded by sta:STHERM_c19760.
- 2-Oxo-3-methylvalerate + H+ + Lipoamide <=> S-(2-Methylbutanoyl)-dihydrolipoamide + CO2 in the cytosol. 2-oxoisovalerate dehydrogenase, putative / 3-methyl-2-oxobutanoate dehydrogenase, putative / branched-chain alpha-keto acid dehydrogenase E1 alpha subunit, putative (EC 1.2.4.4), encoded by sta:STHERM_c19760.
- NA 1986 + Pyrroloquinoline-quinone => PQQH2 + 2-Propyn-1-al in the cytosol. rxn03431 (EC 1.1.2.8), encoded by sacg:FDZ84_00605.
- H2O + NAD + 2-Propyn-1-al <=> Propynoate + NADH + 2 H+ in the cytosol. 2-Propyn-1-al:NAD+ oxidoreductase (EC 1.2.1.3), encoded by sld:T261_0279.
- D-Glc-beta-(1->4)-Glc-alpha-1-diphospho-ditrans,octacis-undecaprenol + GDP-mannose <=> D-Man-alpha-(1->3)-D-Glc-beta-(1->4)-D-Glc-alpha-1-diphospho-ditrans,octacis-undecaprenol + GDP in the cytosol. GDP-mannose:D-Glc-beta-(1->4)-Glc-alpha-1-diphospho-ditrans,octacis-undecaprenol 3-alpha-mannosyltransferase (EC 2.4.1.252), encoded by hmc:HYPMC_1765.
- tRNA containing cnm5s2U + H2O + O2 <=> tRNA containing 5-aminomethyl-2-thiouridine + H2O2 + Glyoxalate in the cytosol. tRNA containing 5-carboxymethylaminomethyl-2-thiouridine:oxygenoxidoreductase (EC 1.5.3.-), encoded by cfd:CFNIH1_23175.
- Geranylgeranyl diphosphate + NADPH + 5 H+ <=> NADP + Phytyl diphosphate in the cytosol. Geranylgeranyl Reductase, encoded by aoe:Clos_1275.
- 37 1-4-Dihydroxy-2-naphthoate + 14 Farnesylfarnesylgeraniol <=> 27 CO2 + 14 PPi + 135 H+ + 47 2dmmq7 in the cytosol. R05617_c, encoded by cbra:A6J81_16070.
- H2O + 2 NAD + L-Histidinol <=> 2 NADH + 3 H+ + L-Histidine in the cytosol. Histidinol dehydrogenase (EC 1.1.1.23), encoded by cwe:CO701_07875.
- L-2-Amino-4-(hydroxymethylphosphinyl)butanoate + Acetyl-CoA <=> N-Acetylphinothricin + CoA + H+ in the cytosol. acetyl-CoA:phosphinothricin N-acetyltransferase (EC 2.3.1.183), encoded by mmw:Mmwyl1_0488.
- 2 S + S-Adenosyl-L-methionine + Protein N6-(octanoyl)lysine <=> L-Methionine + H+ + 5'-Deoxyadenosine + Protein N6-(lipoyl)lysine in the cytosol. Protein N6 Octanoyl Lysine Sulfur Sulfurtransferase, encoded by cwe:CO701_15635.
- Deoxycholoyl-CoA + H2O => Deoxycholate + CoA + H+ in the cytosol. deoxycholoyl-CoA hydrolase (EC 3.1.2.26), encoded by ag:ACF20987.
- 0.5 CTP + 0.5 UTP + 2 ATP + 0.5 GTP + H2O => RNA transcription + 2 ADP + 2 Phosphate + PPi in the cytosol. RNA transcription, no gene assigned.
- 2 K+ [extracellular] + H2O [extracellular] + ATP [cytosol] + 3 Na+ [extracellular] <=> 2 K+ [cytosol] + 3 Na+ [cytosol] + ADP [cytosol] + Phosphate [cytosol] + H+ [cytosol]. Sodium Pump (EC 3.6.3.9, 7.2.2.l), no gene assigned.
- 1,2-Diacyl-sn-glycerol ditetradecanoyl + ATP <=> ADP + 1,2-ditetradecanoyl-sn-glycerol 3-phosphate in the cytosol. diacylglycerol kinase (n-C14:0) (EC 2.7.1.107), no gene assigned.
- 1,2-ditetradecanoyl-sn-glycerol 3-phosphate + CTP <=> CDP-1,2-ditetradecanoylglycerol + PPi + H+ in the cytosol. CDP-diacylglycerol synthetase (n-C14:0) (EC 2.7.7.41), no gene assigned.
- Glycerol-3-phosphate + CDP-1,2-ditetradecanoylglycerol <=> Phosphatidylglycerophosphate ditetradecanoyl + CMP in the cytosol. Phosphatidylglycerol synthase (n-C14:0) (EC 2.7.8.5), no gene assigned.
- 0.005 Phosphatidylglycerophosphate ditetradecanoyl + 0.005 Phosphatidylglycerophosphate dihexadecanoyl + 0.005 Phosphatidylglycerol dioctadecanoyl + 0.005 Diglucosyl-1,2 dipalmitoylglycerol + 0.005 Diglucosyl-1,2 dimyristoylglycerol + 0.005 Monoglucosyl-1,2 dipalmitoylglycerol + 0.005 Monoglucosyl-1,2 dimyristoylglycerol => Lipid in the cytosol. Lipid composition, no gene assigned.
- 1-tetradecanoyl-sn-glycerol 3-phosphate + H+ + Myristoyl-ACP <=> 1,2-ditetradecanoyl-sn-glycerol 3-phosphate + ACP in the cytosol. 1-tetradecanoyl-sn-glycerol 3-phosphate O-acyltransferase (n-C14:0) (EC 2.3.1.51), no gene assigned.
- 1,2-Diacyl-sn-glycerol dihexadecanoyl + ATP <=> ADP + 1,2-dihexadecanoyl-sn-glycerol 3-phosphate in the cytosol. diacylglycerol kinase (n-C16:0) (EC 2.7.1.107), no gene assigned.
- 1,2-dihexadecanoyl-sn-glycerol 3-phosphate + CTP <=> CDP-1,2-dihexadecanoylglycerol + PPi + H+ in the cytosol. CDP-diacylglycerol synthetase (n-C16:0) (EC 2.7.7.41), no gene assigned.
- Glycerol-3-phosphate + CDP-1,2-dihexadecanoylglycerol <=> Phosphatidylglycerophosphate dihexadecanoyl + CMP in the cytosol. Phosphatidylglycerol synthase (n-C16:0) (EC 2.7.8.5), no gene assigned.
- H2O + 1,2-dihexadecanoyl-sn-glycerol 3-phosphate <=> 1-hexadecanoyl-sn-glycerol 3-phosphate + H+ + Palmitate in the cytosol. Phospholipase A2 (phosphatidate, n-C16:0) (periplasm) (EC 3.1.1.4), no gene assigned.
- H+ + Glycerol-3-phosphate + Palmitoyl-CoA <=> CoA + 1-hexadecanoyl-sn-glycerol 3-phosphate in the cytosol. Glycerol-3-Phosphate: Acyl-Coa Acyltransferase (16:0) (EC 2.3.1.15), no gene assigned.
- 7 NADH + PPi + AMP + 8 Acetyl-CoA + 8 H+ + 7 FADH2 => 7 H2O + ATP + 7 NAD + 8 CoA + 7 FAD + Palmitate in the cytosol. Fatty acid oxidation (n-C16:0), no gene assigned.
- UDP-glucose + 1,2-Diacyl-sn-glycerol dihexadecanoyl <=> UDP + Monoglucosyl-1,2 dipalmitoylglycerol in the cytosol. palmitoyl-UDP-glucosyltransferase (monoglucosyl), no gene assigned.
- Monoglucosyl-1,2 dipalmitoylglycerol + UDP-glucose <=> Diglucosyl-1,2 dipalmitoylglycerol + UDP in the cytosol. palmitoyl-UDP-glucosyltransferase (diglucosyl), no gene assigned.
- 8 NADH + PPi + AMP + 9 Acetyl-CoA + 9 H+ + 8 FADH2 => 8 H2O + ATP + 8 NAD + 9 CoA + 8 FAD + ocdca in the cytosol. Fatty acid oxidation (octadecanoate), no gene assigned.
- 1-octadecanoyl-sn-glycerol 3-phosphate + H2O <=> ocdca + H+ + Glycerol-3-phosphate in the cytosol. Lysophospholipase L1 (2-acylglycerophosphotidate, n-C18:0) (periplasm) (EC 3.1.1.5), no gene assigned.
- Glycerol-3-phosphate + Myristoyl-CoA <=> CoA + 1-tetradecanoyl-sn-glycerol 3-phosphate in the cytosol. myristoyl-glycerol-3-phosphate O-acyltransferase (EC 2.3.1.15), no gene assigned.
- H2O + 1,2-dioctadecanoyl-sn-glycerol 3-phosphate <=> 2 H+ + ocdca + 1-octadecanoyl-sn-glycerol 3-phosphate in the cytosol. Phospholipase A2 (phosphatidate, n-C18:0) (periplasm) (EC 3.1.1.4), no gene assigned.
- UDP-glucose + 1,2-Diacyl-sn-glycerol ditetradecanoyl <=> UDP + Monoglucosyl-1,2 dimyristoylglycerol in the cytosol. myristoyl-UDP-glucosyltransferase (monoglucosyl), no gene assigned.
- Monoglucosyl-1,2 dimyristoylglycerol + UDP-glucose <=> Diglucosyl-1,2 dimyristoylglycerol + UDP in the cytosol. myristoyl-UDP-glucosyltransferase (diglucosyl), no gene assigned.
- dATP + 0.5 dCTP + TTP + 0.5 dGTP + 4 ATP + H2O => DNA replication + 4 ADP + 4 Phosphate + PPi in the cytosol. DNA replication, no gene assigned.
- 2 Cytochrome c3+ + H2O + Nitrite <=> 2 Cytochrome c2+ + Nitrate + 3 H+ in the cytosol. Nitrite:(acceptor) oxidoreductase (EC 1.7.99.4), encoded by cpot:FOB25_23275 or cif:AL515_13355 or cwe:CO701_08790 or cif:AL515_15545 or cbra:A6J81_04445 or cif:AL515_12300 or cwe:CO701_08795 or sec:SCH_1578 or elp:P12B_c1661.
- O2 + 4 H+ + 4 Cytochrome c2+ <=> 2 H2O + 4 Cytochrome c3+ in the cytosol. Cytochrome C Oxidase (EC 1.7.2.1, 1.9.3.1), encoded by hhy:Halhy_4875.
- NADH + 2 H+ + Riboflavin <=> Reduced riboflavin + NAD in the cytosol. Reduced-Riboflavin:Nad+ Oxidoreductase (EC 1.5.1.30, 1.5.1.41), encoded by lde:LDBND_1905 or cbra:A6J81_18500 or cif:AL515_01860.
- Reduced riboflavin + NADP <=> NADPH + 2 H+ + Riboflavin in the cytosol. reduced-riboflavin:NADP+ oxidoreductase (EC 1.5.1.30, 1.5.1.41), encoded by cif:AL515_01860.
- 0.005 BIOT + 0.005 PAN + 0.005 Pyridoxol + 0.005 Folate + 0.005 Nicotinamide + 0.005 ABEE + 0.005 Riboflavin + 0.005 Thiamin + 0.005 Co2+ + 0.005 Mn2+ + 0.005 Mg + 0.005 Na+ + 0.005 Ca2+ + 0.005 Fe2+ + 0.005 K+ + 0.005 Cl- + 0.005 Acetyl-CoA + 0.0005 CoA + 0.0005 FAD + 0.005 NAD + 0.005 NADH + 0.005 NADP + 0.005 NADPH + 0.005 ATP + 0.005 ADP + 0.5 Phosphate + 0.005 PPi + 0.005 GTP + 0.005 GDP => Cofactor Pool in the cytosol. Cofactor Pool, no gene assigned.
- Carboxybiotin-carboxyl-carrier protein + Acetyl-CoA <=> Malonyl-CoA + Holo-[carboxylase] in the cytosol. Acetyl-Coa Carboxylase (Biotin-Dependent) (EC 6.4.1.2), encoded by cpar:CUC49_12080 or cwe:CO701_17505.
- ATP + H2CO3 + Holo-[carboxylase] <=> ADP + Phosphate + H+ + Carboxybiotin-carboxyl-carrier protein in the cytosol. biotin carboxylase (EC 6.3.4.14), encoded by cwe:CO701_00220.
- cardiolipin tetraoctadecanoyl + H2O <=> 1,2-dioctadecanoyl-sn-glycerol 3-phosphate + Phosphatidylglycerol dioctadecanoyl in the cytosol. cardiolipin hydrolase (periplasm, n-C18:0), no gene assigned.
- 2 Phosphatidylglycerol dioctadecanoyl <=> Glycerol + cardiolipin tetraoctadecanoyl in the cytosol. cardiolipin synthase (periplasmic, n-C18:0), no gene assigned.